Bordetella parapertussis I458
=============================

Carbohydrate-active enzymes of this genome, by CAZy family (locus or protein name [GenBank protein]).
Taxonomy ID: 519
Lineage: cellular organisms; Bacteria; Pseudomonadati; Pseudomonadota; Betaproteobacteria; Burkholderiales; Alcaligenaceae; Bordetella
Glycoside Hydrolases (GH) in 15 proteins; GlycosylTransferases (GT) in 39 proteins; Carbohydrate Esterases (CE) in 3 proteins; Carbohydrate-Binding Modules (CBM) in 5 proteins

GH3
  FYB07_09000 (NagZ) [QGC78582.1]
GH23
  FYB07_05890 [QGC78042.1]
  FYB07_01045 [QGC77177.1]
GH23+CBM50+CBM50
  FYB07_19560 [QGC80463.1]
GH31
  FYB07_18960 [QGC80359.1]
GH73
  FYB07_07615 (FlgJ) [QGC78342.1]
GH77
  FYB07_14795 (MalQ) [QGC79597.1]
GH102
  FYB07_21130 [QGC80753.1]
GH103
  FYB07_15875 (MltB) [QGC79787.1]
  FYB07_16170 [QGC79838.1]
GHnc
  FYB07_12230 [QGC79162.1]
  FYB07_20580 [QGC80653.1]
  FYB07_07940 (MltG) [QGC78400.1]
GT1
  FYB07_02465 [QGC77439.1]
GT2
  FYB07_19495 [QGC80451.1]
  FYB07_08705 [QGC78534.1]
  FYB07_15130 [QGC79657.1]
  FYB07_18290 [QGC80237.1]
  FYB07_11825 (PgaC) [QGC79093.1]
GT4
  FYB07_04055 [QGC77717.1]
  FYB07_21500 [QGC80821.1]
  FYB07_08725 [QGC78538.1]
  FYB07_04060 [QGC77718.1]
  FYB07_04065 [QGC77719.1]
  FYB07_15110 [QGC79653.1]
  FYB07_00750 [QGC81013.1]
  FYB07_00770 [QGC77126.1]
  FYB07_01110 [QGC77190.1]
  FYB07_08695 [QGC78532.1]
  FYB07_08710 [QGC78535.1]
  FYB07_00705 [QGC77115.1]
  FYB07_01005 [QGC77170.1]
  FYB07_00785 [QGC77129.1]
  FYB07_04045 [QGC77715.1]
  FYB07_00465 [QGC77069.1]
GT5
  FYB07_14755 (GlgA) [QGC79595.1]
GT9
  FYB07_08740 [QGC78541.1]
  FYB07_00810 (WaaC) [QGC77134.1]
GT19
  FYB07_07850 (LpxB) [QGC78385.1]
GT28
  FYB07_19090 (MurG) [QGC80384.1]
GT30
  FYB07_00815 [QGC77135.1]
GT51
  FYB07_13165 (PbpC) [QGC79328.1]
  FYB07_08310 [QGC78462.1]
  FYB07_00380 [QGC77053.1]
  FYB07_20010 (MtgA) [QGC80546.1]
GT104
  FYB07_12210 (EarP) [QGC79158.1]
GT119
  FYB07_19095 (FtsW) [QGC80385.1]
  FYB07_20645 (RodA) [QGC80665.1]
GT121
  FYB07_17670 [QGC80120.1]
GTnc
  FYB07_00680 [QGC77110.1]
  FYB07_00745 [QGC77122.1]
  FYB07_17675 [QGC80121.1]
CE4
  FYB07_03515 [QGC77623.1]
CE4+GH153
  FYB07_11830 (PgaB) [QGC79094.1]
CE11
  FYB07_19060 [QGC80378.1]
CBM48+GH13
  FYB07_14770 (GlgB) [QGC79596.1]
CBM50
  FYB07_15560 [QGC79729.1]
  FYB07_02575 (LysM) [QGC77456.1]
  FYB07_00115 [QGC77002.1]